EMBL GEMs Nereida ignava CECT 5292: Citric Acid Cycle
Organism: Nereida ignava CECT 5292
10 reactions and 12 genes.
The model file names no subsystems; reactions are grouped by the subsystem or pathway that their identifiers have in BiGG, VMH, KEGG or MetaCyc, so a group may be only a fragment of its pathway.

reaction | equation | compartment | EC | gene rule | PMID
Oxoglutarate dehydrogenase (dihydrolipoamide S-succinyltransferase) | CoA + S Succinyldihydrolipoamide → Succinyl-CoA + Dihydrolipoamide | cytosol | 2.3.1.61 | WP_048599232.1 | -
Succinyl-CoA synthetase (ADP-forming) | ATP + CoA + Succinate ⇌ ADP + Phosphate + Succinyl-CoA | cytosol | 6.2.1.5 | sucD [WP_048599234_1] and sucC [WP_048599235_1] | -
Fumarase | Fumarate + H2O ⇌ L-Malate | cytosol | 4.2.1.2 | WP_048598122.1 | -
Malate dehydrogenase | L-Malate + NAD+ ⇌ H+ + NADH + Oxaloacetate | cytosol | 1.1.1.37 | WP_048599236.1 or WP_048600077.1 | -
Citrate synthase | Acetyl-CoA + H2O + Oxaloacetate → Citrate + CoA + H+ | cytosol | 2.3.3.3 | OLX08_RS00510 [WP_048599066_1] | -
Aconitase | Citrate ⇌ Isocitrate | cytosol | 4.2.1.3 | WP_048597447.1 | -
Aconitase (half-reaction B, Isocitrate hydro-lyase) | Cis-Aconitate + H2O ⇌ Isocitrate | cytosol | 4.2.1.3 | WP_048597447.1 | -
Isocitrate dehydrogenase (NADP) | Isocitrate + NADP+ ⇌ 2-Oxoglutarate + CO2 + NADPH | cytosol | 1.1.1.42 | WP_048597669.1 or WP_048599319.1 | -
2-Oxogluterate dehydrogenase | 2-Oxoglutarate + CoA + NAD+ → CO2 + NADH + Succinyl-CoA | cytosol | 2.3.1.61 | WP_048599232.1 and WP_048599233.1 and WP_048600043.1 | -
Aconitase (half-reaction A, Citrate hydro-lyase) | Citrate ⇌ Cis-Aconitate + H2O | cytosol | 4.2.1.3 | WP_048597447.1 | -